Organism: Paraburkholderia piptadeniae. Proteins placed by automatic annotation (unreviewed entries).

Sub-pathway: 3-deoxy-D-manno-octulosonate from D-ribulose 5-phosphate
Step 2 of 3: 3-deoxy-8-phosphooctulonate synthase (EC 2.5.1.55). Genes: kdsA (BN2476_320262, A0A1N7S5P6)
  D-arabinose 5-phosphate + phosphoenolpyruvate + H2O = 3-deoxy-alpha-D-manno-2-octulosonate-8-phosphate + phosphate [RHEA:14053]

Pathway: 3-deoxy-D-manno-octulosonate biosynthesis (carbohydrate biosynthesis) in Paraburkholderia piptadeniae.
